Organism: marine gamma proteobacterium HTCC2143. Proteins placed by automatic annotation (unreviewed entries).

Member: 3-hydroxyisobutyrate dehydrogenase (EC 1.1.1.31). Genes: GP2143_15346 (A0Y939)
  3-hydroxy-2-methylpropanoate + NAD(+) = 2-methyl-3-oxopropanoate + NADH + H(+) [RHEA:17681]

Pathway: L-valine degradation (amino-acid degradation) in marine gamma proteobacterium HTCC2143.
